Organism: Boechera stricta
Source: PlantRegMap
Method: promoter scan with the factor's binding motif, no further support

Genes with the motif in their promoter (212):
Bostr.0124s0087, Bostr.0124s0088, Bostr.0124s0171, Bostr.0556s0019, Bostr.0556s0020, Bostr.0556s0246, Bostr.0556s0282, Bostr.0556s0297, Bostr.0556s0447, Bostr.0556s0449, Bostr.0556s0586, Bostr.0556s0645, Bostr.0556s0658, Bostr.0556s0711, Bostr.0556s0723, Bostr.0568s0075, Bostr.0568s0113, Bostr.0568s0258, Bostr.0568s0307, Bostr.0568s0382, Bostr.0568s0383, Bostr.0568s0475, Bostr.0568s0506, Bostr.0597s0087, Bostr.0597s0193,
Bostr.10040s0182, Bostr.10040s0201, Bostr.10040s0225, Bostr.10040s0226, Bostr.10040s0227, Bostr.10040s0255, Bostr.10199s0064, Bostr.10273s0099, Bostr.10273s0420, Bostr.11568s0050, Bostr.12302s0097, Bostr.12474s0002, Bostr.12659s0237, Bostr.12659s0293, Bostr.12659s0295, Bostr.12659s0392, Bostr.12948s0001, Bostr.13083s0052, Bostr.13083s0056, Bostr.13083s0057, Bostr.13129s0059, Bostr.13129s0114, Bostr.13129s0374, Bostr.13129s0375, Bostr.13129s0443,
Bostr.13158s0126, Bostr.13158s0127, Bostr.13158s0277, Bostr.13158s0292, Bostr.13158s0296, Bostr.13158s0304, Bostr.13158s0305, Bostr.13158s0318, Bostr.13175s0101, Bostr.13175s0102, Bostr.13208s0024, Bostr.13208s0025, Bostr.13208s0030, Bostr.13671s0028, Bostr.13671s0231, Bostr.13671s0262, Bostr.13671s0280, Bostr.13671s0320, Bostr.13671s0344, Bostr.13671s0396, Bostr.13671s0461, Bostr.13671s0483, Bostr.13839s0002, Bostr.14216s0004, Bostr.14419s0043,
Bostr.14419s0050, Bostr.14547s0007, Bostr.15697s0031, Bostr.15697s0243, Bostr.15697s0244, Bostr.15774s0010, Bostr.15774s0091, Bostr.15774s0230, Bostr.16335s0044, Bostr.1774s0016, Bostr.18473s0188, Bostr.18473s0209, Bostr.18473s0292, Bostr.18473s0392, Bostr.19424s0075, Bostr.19424s0340, Bostr.19424s0426, Bostr.19424s0479, Bostr.19424s0677, Bostr.19424s0827, Bostr.19424s0895, Bostr.19424s0950, Bostr.19424s1092, Bostr.19424s1119, Bostr.19424s1124,
Bostr.19427s0028, Bostr.20129s0143, Bostr.20129s0179, Bostr.20903s0050, Bostr.20903s0110, Bostr.21132s0008, Bostr.2128s0105, Bostr.21524s0001, Bostr.2199s0037, Bostr.23794s0130, Bostr.23794s0405, Bostr.23794s0622, Bostr.24146s0001, Bostr.24513s0060, Bostr.24513s0172, Bostr.25219s0467, Bostr.25219s0570, Bostr.25463s0092, Bostr.25542s0011, Bostr.25542s0012, Bostr.25542s0170, Bostr.25542s0210, Bostr.25570s0006, Bostr.2570s0059, Bostr.2570s0175,
Bostr.2570s0186, Bostr.2570s0192, Bostr.25993s0049, Bostr.2618s0034, Bostr.2618s0035, Bostr.2618s0057, Bostr.26326s0115, Bostr.26326s0157, Bostr.26527s0014, Bostr.26527s0136, Bostr.26527s0391, Bostr.26527s0464, Bostr.26675s0110, Bostr.26675s0430, Bostr.26833s0460, Bostr.26833s0587, Bostr.26833s0610, Bostr.26833s0710, Bostr.26833s0945, Bostr.26833s0950, Bostr.26959s0087, Bostr.26959s0146, Bostr.26959s0292, Bostr.26959s0355, Bostr.27991s0006,
Bostr.28243s0004, Bostr.28625s0074, Bostr.28625s0155, Bostr.28625s0208, Bostr.2902s0016, Bostr.2902s0017, Bostr.2902s0207, Bostr.29223s0075, Bostr.29223s0139, Bostr.29223s0203, Bostr.29808s0003, Bostr.29827s0242, Bostr.2983s0069, Bostr.2983s0104, Bostr.30057s0044, Bostr.30057s0062, Bostr.30275s0377, Bostr.3148s0080, Bostr.3148s0096, Bostr.3148s0185, Bostr.3148s0200, Bostr.3148s0280, Bostr.3359s0020, Bostr.3359s0151, Bostr.3751s0020,
Bostr.3751s0021, Bostr.3877s0033, Bostr.4824s0054, Bostr.4824s0055, Bostr.5022s0007, Bostr.5022s0065, Bostr.5224s0013, Bostr.5325s0017, Bostr.5325s0135, Bostr.5763s0055, Bostr.6251s0100, Bostr.6864s0282, Bostr.7128s0041, Bostr.7128s0051, Bostr.7128s0311, Bostr.7128s0476, Bostr.7128s0511, Bostr.7128s0653, Bostr.7128s0677, Bostr.7200s0010, Bostr.7867s0030, Bostr.7867s0319, Bostr.7867s0505, Bostr.7867s0619, Bostr.7867s0657,
Bostr.7867s0715, Bostr.7867s0840, Bostr.7867s1359, Bostr.7903s0046, Bostr.7903s0047, Bostr.7903s0119, Bostr.7903s0120, Bostr.8169s0056, Bostr.8819s0131, Bostr.9017s0013, Bostr.9600s0043, Bostr.9638s0011

Regulon: Bostr.18351s0299 targets
